Phenylalanine, tyrosine and tryptophan biosynthesis - Vibrio kanaloae
KEGG pathway vka00400
Organism: Vibrio kanaloae (Prokaryotes > Bacteria > other Gammaproteobacteria > Vibrio)
Genes are placed on KEGG's reference pathway by orthology. The organism may not use every step.
Class: Metabolism > Amino acid metabolism

## Shikimate pathway, phosphoenolpyruvate + erythrose-4P => chorismate (module M00022, complete in this genome)
1. Phosphoenolpyruvate + D-Erythrose 4-phosphate => 2-Dehydro-3-deoxy-D-arabino-heptonate 7-phosphate. Phosphoenolpyruvate + D-Erythrose 4-phosphate + H2O <=> 2-Dehydro-3-deoxy-D-arabino-heptonate 7-phosphate + Orthophosphate (R01826, EC 2.5.1.54). Catalysed by 3-deoxy-7-phosphoheptulonate synthase: BTD91_03600, BTD91_14210, aroG (BTD91_15485).
2. 2-Dehydro-3-deoxy-D-arabino-heptonate 7-phosphate => 3-Dehydroquinate. 2-Dehydro-3-deoxy-D-arabino-heptonate 7-phosphate <=> 3-Dehydroquinate + Orthophosphate (R03083, EC 4.2.3.4). Catalysed by 3-dehydroquinate synthase: aroB (BTD91_07635).
3. 3-Dehydroquinate <=> 3-Dehydroshikimate. 3-Dehydroquinate <=> 3-Dehydroshikimate + H2O (R03084, EC 4.2.1.10). Catalysed by 3-dehydroquinate dehydratase II: aroQ (BTD91_07290).
4. 3-Dehydroshikimate <=> Shikimate. Shikimate + NADP+ <=> 3-Dehydroshikimate + NADPH + H+ (R02413, EC 1.1.1.25). Catalysed by shikimate dehydrogenase: aroE (BTD91_06505).
5. Shikimate => Shikimate 3-phosphate. ATP + Shikimate <=> ADP + Shikimate 3-phosphate (R02412, EC 2.7.1.71). Catalysed by shikimate kinase: aroK (BTD91_07630).
6. Shikimate 3-phosphate <=> 5-O-(1-Carboxyvinyl)-3-phosphoshikimate. Phosphoenolpyruvate + Shikimate 3-phosphate <=> Orthophosphate + 5-O-(1-Carboxyvinyl)-3-phosphoshikimate (R03460, EC 2.5.1.19). Catalysed by 3-phosphoshikimate 1-carboxyvinyltransferase: aroA (BTD91_01200).
7. 5-O-(1-Carboxyvinyl)-3-phosphoshikimate => Chorismate. 5-O-(1-Carboxyvinyl)-3-phosphoshikimate <=> Chorismate + Orthophosphate (R01714, EC 4.2.3.5). Catalysed by chorismate synthase: aroC (BTD91_02045).

## Tryptophan biosynthesis, chorismate => tryptophan (module M00023, complete in this genome)
1. Chorismate => Anthranilate. Chorismate + Ammonia <=> Anthranilate + Pyruvate + H2O (R00985, EC 4.1.3.27). Catalysed by anthranilate synthase component I: BTD91_00815; anthranilate synthase component II: BTD91_00820. Alternatively: Chorismate + L-Glutamine <=> Anthranilate + Pyruvate + L-Glutamate (R00986, EC 4.1.3.27). Catalysed by anthranilate synthase component I: BTD91_00815; anthranilate synthase component II: BTD91_00820.
2. Anthranilate <=> N-(5-Phospho-D-ribosyl)anthranilate. N-(5-Phospho-D-ribosyl)anthranilate + Diphosphate <=> Anthranilate + 5-Phospho-alpha-D-ribose 1-diphosphate (R01073, EC 2.4.2.18). Catalysed by anthranilate phosphoribosyltransferase: trpD (BTD91_00825).
3. N-(5-Phospho-D-ribosyl)anthranilate <=> 1-(2-Carboxyphenylamino)-1-deoxy-D-ribulose 5-phosphate (R03509, EC 5.3.1.24). Catalysed by indole-3-glycerol phosphate synthase / phosphoribosylanthranilate isomerase: trpCF (BTD91_00830).
4. 1-(2-Carboxyphenylamino)-1-deoxy-D-ribulose 5-phosphate <=> Indoleglycerol phosphate. 1-(2-Carboxyphenylamino)-1-deoxy-D-ribulose 5-phosphate <=> Indoleglycerol phosphate + CO2 + H2O (R03508, EC 4.1.1.48). Catalysed by indole-3-glycerol phosphate synthase / phosphoribosylanthranilate isomerase: trpCF.
5. Indoleglycerol phosphate <=> L-Tryptophan. L-Serine + Indoleglycerol phosphate <=> L-Tryptophan + D-Glyceraldehyde 3-phosphate + H2O (R02722, EC 4.2.1.20). Catalysed by tryptophan synthase alpha chain: trpA (BTD91_00840); tryptophan synthase beta chain: trpB (BTD91_00835).

## Phenylalanine biosynthesis, chorismate => phenylpyruvate => phenylalanine (module M00024, complete in this genome)
1. Chorismate <=> Prephenate (R01715, EC 5.4.99.5). Catalysed by chorismate mutase / prephenate dehydratase: pheA (BTD91_03555); chorismate mutase / prephenate dehydrogenase: tyrA (BTD91_03595).
2. Prephenate => Phenylpyruvate. Prephenate <=> Phenylpyruvate + H2O + CO2 (R01373, EC 4.2.1.51). Catalysed by chorismate mutase / prephenate dehydratase: pheA.
3. Phenylpyruvate <=> L-Phenylalanine. L-Phenylalanine + 2-Oxoglutarate <=> Phenylpyruvate + L-Glutamate (R00694, EC 2.6.1.1, 2.6.1.57, 2.6.1.9). Catalysed by aspartate aminotransferase: BTD91_20065; histidinol-phosphate aminotransferase: hisC (BTD91_00865), BTD91_11635; aromatic-amino-acid transaminase: BTD91_12440.

## Tyrosine biosynthesis, chorismate => HPP => tyrosine (module M00025, complete in this genome)
1. Chorismate <=> Prephenate. Reaction R01715 (pheA, tyrA), as in step 1 of module M00024.
2. Prephenate <=> 3-(4-Hydroxyphenyl)pyruvate. Prephenate + NAD+ <=> 3-(4-Hydroxyphenyl)pyruvate + CO2 + NADH + H+ (R01728, EC 1.3.1.12). Catalysed by chorismate mutase / prephenate dehydrogenase: tyrA.
3. 3-(4-Hydroxyphenyl)pyruvate <=> L-Tyrosine. L-Tyrosine + 2-Oxoglutarate <=> 3-(4-Hydroxyphenyl)pyruvate + L-Glutamate (R00734, EC 2.6.1.1, 2.6.1.57, 2.6.1.9). Catalysed by aspartate aminotransferase: BTD91_20065; histidinol-phosphate aminotransferase: hisC, BTD91_11635; aromatic-amino-acid transaminase: BTD91_12440.

## Further reactions
Prephenate => L-Arogenate. Oxaloacetate + L-Arogenate <=> L-Aspartate + Prephenate (R01731, EC 2.6.1.57). Catalysed by aromatic-amino-acid transaminase: BTD91_12440.
L-Arogenate => L-Phenylalanine. L-Arogenate <=> L-Phenylalanine + H2O + CO2 (R00691, EC 4.2.1.51). Catalysed by chorismate mutase / prephenate dehydratase: pheA.
Indoleglycerol phosphate <=> Indole. Indoleglycerol phosphate <=> Indole + D-Glyceraldehyde 3-phosphate (R02340, EC 4.2.1.20). Catalysed by tryptophan synthase alpha chain: trpA; tryptophan synthase beta chain: trpB.
Indole => L-Tryptophan. L-Serine + Indole <=> L-Tryptophan + H2O (R00674, EC 4.2.1.20). Catalysed by tryptophan synthase alpha chain: trpA; tryptophan synthase beta chain: trpB.
L-Phenylalanine => L-Tyrosine. Tetrahydrobiopterin + L-Phenylalanine + Oxygen <=> Dihydrobiopterin + L-Tyrosine + H2O (R01795, EC 1.14.16.1). Catalysed by phenylalanine-4-hydroxylase: BTD91_17160.

## Modules complete in this genome
Shikimate pathway, phosphoenolpyruvate + erythrose-4P => chorismate (M00022)
Tryptophan biosynthesis, chorismate => tryptophan (M00023)
Phenylalanine biosynthesis, chorismate => phenylpyruvate => phenylalanine (M00024)
Tyrosine biosynthesis, chorismate => HPP => tyrosine (M00025)
